Thiamine diphosphate biosynthesis in Brevibacterium picturae

Class: Cofactor biosynthesis. Proteins placed by automatic annotation (unreviewed entries).

Sub-pathway: 4-amino-2-methyl-5-diphosphomethylpyrimidine from 5-amino-1-(5-phospho-D-ribosyl)imidazole
Step 2 of 3: hydroxymethylpyrimidine kinase (EC 2.7.1.49); phosphooxymethylpyrimidine kinase (EC 2.7.4.7). Genes: SAMN04489751_2963 (A0A1H1VC57)
  4-amino-5-hydroxymethyl-2-methylpyrimidine + ATP = 4-amino-2-methyl-5-(phosphooxymethyl)pyrimidine + ADP + H(+) [RHEA:23096]
  4-amino-2-methyl-5-(phosphooxymethyl)pyrimidine + ATP = 4-amino-2-methyl-5-(diphosphooxymethyl)pyrimidine + ADP [RHEA:19893]

Sub-pathway: 4-methyl-5-(2-phosphoethyl)-thiazole from 5-(2-hydroxyethyl)-4-methylthiazole
Step 1 of 1: hydroxyethylthiazole kinase (EC 2.7.1.50). Genes: thiM (SAMN04489751_2961, A0A1H1VBI5)
  5-(2-hydroxyethyl)-4-methylthiazole + ATP = 4-methyl-5-(2-phosphooxyethyl)-thiazole + ADP + H(+) [RHEA:24212]

Sub-pathway: thiamine phosphate from 4-amino-2-methyl-5-diphosphomethylpyrimidine and 4-methyl-5-(2-phosphoethyl)-thiazole
Step 1 of 1: thiamine phosphate synthase (EC 2.5.1.3). Genes: thiE (SAMN04489751_2962, A0A1H1VD84)
  4-methyl-5-(2-phosphooxyethyl)-thiazole + 4-amino-2-methyl-5-(diphosphooxymethyl)pyrimidine + H(+) = thiamine phosphate + diphosphate [RHEA:22328]
  2-[(2R,5Z)-2-carboxy-4-methylthiazol-5(2H)-ylidene]ethyl phosphate + 4-amino-2-methyl-5-(diphosphooxymethyl)pyrimidine + 2 H(+) = thiamine phosphate + CO2 + diphosphate [RHEA:47844]
  2-(2-carboxy-4-methylthiazol-5-yl)ethyl phosphate + 4-amino-2-methyl-5-(diphosphooxymethyl)pyrimidine + 2 H(+) = thiamine phosphate + CO2 + diphosphate [RHEA:47848]
Step 1 of 1: thiamine phosphate synthase (EC 2.5.1.3). Genes: thiE (SAMN04489751_0200, A0A1H1LB98)
  2-[(2R,5Z)-2-carboxy-4-methylthiazol-5(2H)-ylidene]ethyl phosphate + 4-amino-2-methyl-5-(diphosphooxymethyl)pyrimidine + 2 H(+) = thiamine phosphate + CO2 + diphosphate [RHEA:47844]
  4-methyl-5-(2-phosphooxyethyl)-thiazole + 4-amino-2-methyl-5-(diphosphooxymethyl)pyrimidine + H(+) = thiamine phosphate + diphosphate [RHEA:22328]
  2-(2-carboxy-4-methylthiazol-5-yl)ethyl phosphate + 4-amino-2-methyl-5-(diphosphooxymethyl)pyrimidine + 2 H(+) = thiamine phosphate + CO2 + diphosphate [RHEA:47848]

Sub-pathway: thiamine diphosphate from thiamine phosphate
Step 1 of 1: thiamine-phosphate kinase (EC 2.7.4.16). Genes: thiL (SAMN04489751_3264, A0A1H1W6I9)
  thiamine phosphate + ATP = thiamine diphosphate + ADP [RHEA:15913]

Not placed at a step:
Member: pyridoxal kinase (EC 2.7.1.35). Genes: SAMN04489751_3902 (A0A1H1XZE0)
  pyridoxal + ATP = pyridoxal 5'-phosphate + ADP + H(+) [RHEA:10224]
Member: glycine oxidase (EC 1.4.3.19). Genes: SAMN04489751_0201 (A0A1H1LDG5)
  glycine + O2 + H2O = glyoxylate + H2O2 + NH4(+) [RHEA:11532]
Member: thiazole synthase (EC 2.8.1.10). Genes: thiG (SAMN04489751_0203, A0A1H1LC26)
  [ThiS sulfur-carrier protein]-C-terminal-Gly-aminoethanethioate + 2-iminoacetate + 1-deoxy-D-xylulose 5-phosphate = [ThiS sulfur-carrier protein]-C-terminal Gly-Gly + 2-[(2R,5Z)-2-carboxy-4-methylthiazol-5(2H)-ylidene]ethyl phosphate + 2 H2O + H(+) [RHEA:26297]
Member: aminopyrimidine aminohydrolase (EC 3.5.99.2). Genes: SAMN04489751_1160 (A0A1H1P8L4)
  4-amino-5-aminomethyl-2-methylpyrimidine + H2O = 4-amino-5-hydroxymethyl-2-methylpyrimidine + NH4(+) [RHEA:31799]
  thiamine + H2O = 5-(2-hydroxyethyl)-4-methylthiazole + 4-amino-5-hydroxymethyl-2-methylpyrimidine + H(+) [RHEA:17509]
